L-arginine degradation via ADI pathway in Atopobium deltae

Class: Amino-acid degradation. Proteins placed by automatic annotation (unreviewed entries).

Sub-pathway: carbamoyl phosphate from L-arginine
Step 1 of 2: arginine deiminase (EC 3.5.3.6). Genes: arcA (HMPREF3192_00183, A0A133XX48)
  L-arginine + H2O = L-citrulline + NH4(+) [RHEA:19597]
